Organism: Moraxella catarrhalis. Proteins placed by automatic annotation (unreviewed entries).

Sub-pathway: sirohydrochlorin from precorrin-2
Step 1 of 1: precorrin-2 dehydrogenase (EC 1.3.1.76). Genes: AO384_1809 (A0A198UGV8)
  precorrin-2 + NAD(+) = sirohydrochlorin + NADH + 2 H(+) [RHEA:15613]

Pathway: siroheme biosynthesis (porphyrin-containing compound metabolism) in Moraxella catarrhalis.
